RNA polymerase in Staphylococcus aureus sub aureus N315

Genome GCF_000009645.1 (Bacilli); 9 of 16 orthologous groups present.

- RpoA, DNA-directed RNA polymerase, alpha subunit/40 kD subunit (COG0202): SA_RS11635 (WP_000569649.1, 314 aa)
- RpoB, DNA-directed RNA polymerase, beta subunit/140 kD subunit (COG0085): SA_RS02930 (WP_000918667.1, 1183 aa)
- RpoC, DNA-directed RNA polymerase, beta' subunit/160 kD subunit (COG0086): SA_RS02935 (WP_001788197.1, 1198 aa)
- RpoD, DNA-directed RNA polymerase, sigma subunit (sigma70/sigma32) (COG0568): SA_RS07860 (WP_001283057.1, 368 aa)
- RpoE, DNA-directed RNA polymerase specialized sigma subunit, sigma24 family (COG1595): SA_RS02890 (WP_000872882.1, 189 aa), SA_RS08985 (WP_000671057.1, 156 aa)
- RpoE, DNA-directed RNA polymerase, delta subunit (COG3343): SA_RS11090 (WP_000701483.1, 176 aa)
- RpoEps, DNA-dependent RNA polymerase auxiliary subunit epsilon (COG5503): SA_RS05330 (WP_000257888.1, 72 aa)
- RpoZ, DNA-directed RNA polymerase, subunit K/omega (COG1758): SA_RS05980 (WP_000933956.1, 72 aa)
- FliA, DNA-directed RNA polymerase specialized sigma subunit (COG1191): SA_RS10750 (WP_001041111.1, 256 aa)
Not found in this genome: RpoF (COG1460), RpoN (COG1508), RPB5 (COG2012), RPB7 (COG1095), RPB9 (COG1594), RPB11 (COG1761), RPC10 (COG1996)
